MapMan bin: RNA biosynthesis > transcriptional regulation > transcriptional repression > PPD-KIX repressor complex > component KIX
Species: Acer truncatum
Database: MapMan bin assignment (PLAZA 5.0)
Identifier: 15.5.51.7.2
Parent bin: RNA biosynthesis > transcriptional regulation > transcriptional repression > PPD-KIX repressor complex

Genes assigned to this bin (2):
- Atru.chr7.1120
- Atru.chr7.2430
